# Enzyme classification > EC_2 transferases > EC_2.8 transferase transferring sulfur-containing group

Organism: Lonicera japonica
Source: MapMan bin assignment (PLAZA 5.0)

Genes assigned to this bin (29):
Lj7C388T12, Lj9C50T2, Lj9C48G4, Lj9C63T6, Lj8P536T18, Lj9C50T3, Lj9C65T4, Lj3C410G1, Lju12250C0T10, Lj5P262T31, Lj7P341T23, Lj7P395T32, Lj7P449T17, Lj6C774T6, Lj4C124T13, Lj6C774T5, Lj7C396G5, Lj4C124T12, Lj9C62T5, Lj6C706G10, Lj9C51T0, Lj9C48T5, Lj7A388T92, Lj7A395T78, Lju41C48T1,
Lj9C65T1, Lj9C62T4, Lj9C63T7, Lj8P156T57

Identifier: 50.2.8
Parent bin: Enzyme classification > EC_2 transferases
